A KEGG organism pathway
Organism: Trichlorobacter ammonificans (Prokaryotes > Bacteria > Thermodesulfobacteriota > Trichlorobacter)
Projected from a reference pathway through KEGG orthologs, so not all of it need apply to this organism.

[Reaction sequence 1]
Step 1: GDP-mannose => GDP-4-dehydro-6-deoxy-D-mannose. GDP-mannose <=> GDP-4-dehydro-6-deoxy-D-mannose + H2O (R00888, EC 4.2.1.47). Catalysed by GDPmannose 4,6-dehydratase: gmd (GEAMG1_0677).
Step 2: GDP-4-dehydro-6-deoxy-D-mannose <=> GDP-6-deoxy-D-mannose. GDP-6-deoxy-D-mannose + NAD+ <=> GDP-4-dehydro-6-deoxy-D-mannose + NADH + H+ (R03397, EC 1.1.1.281). Catalysed by GDP-4-dehydro-6-deoxy-D-mannose reductase: GEAMG1_2508. Alternatively: GDP-6-deoxy-D-mannose + NADP+ <=> GDP-4-dehydro-6-deoxy-D-mannose + NADPH + H+ (R03399, EC 1.1.1.281). Catalysed by GDP-4-dehydro-6-deoxy-D-mannose reductase: GEAMG1_2508.

[Reaction sequence 2 (genes listed for only part of it)]
Step 1: D-Mannose => D-Mannose 6-phosphate. Reaction R01326. No gene is listed for this step.
Step 2: D-Mannose 6-phosphate <=> D-Mannose 1-phosphate (R01818, EC 5.4.2.8). Catalysed by mannose-1-phosphate guanylyltransferase / phosphomannomutase: GEAMG1_2763.
Step 3: D-Mannose 1-phosphate => GDP-mannose. GTP + D-Mannose 1-phosphate <=> Diphosphate + GDP-mannose (R00885, EC 2.7.7.13). Catalysed by mannose-1-phosphate guanylyltransferase / phosphomannomutase: GEAMG1_2763.

[Further reactions]
- GDP-4-dehydro-6-deoxy-D-mannose => GDP-L-fucose. GDP-L-fucose + NADP+ <=> GDP-4-dehydro-6-deoxy-D-mannose + NADPH + H+ (R05692, EC 1.1.1.271). Catalysed by GDP-L-fucose synthase: fcl (GEAMG1_2202).
- D-Fructose 6-phosphate => D-Fructose 1,6-bisphosphate. ATP + D-Fructose 6-phosphate <=> ADP + D-Fructose 1,6-bisphosphate (R00756, EC 2.7.1.11). Catalysed by 6-phosphofructokinase 1: pfkA (GEAMG1_1729); ATP-dependent phosphofructokinase / diphosphate-dependent phosphofructokinase: pfkA (GEAMG1_1726).
- D-Fructose 1,6-bisphosphate => D-Fructose 6-phosphate. D-Fructose 1,6-bisphosphate + H2O <=> D-Fructose 6-phosphate + Orthophosphate (R00762, EC 3.1.3.11). Catalysed by fructose-1,6-bisphosphatase I: fbp (GEAMG1_1795).
- D-Fructose 6-phosphate <=> D-Fructose 1,6-bisphosphate. Diphosphate + D-Fructose 6-phosphate <=> Orthophosphate + D-Fructose 1,6-bisphosphate (R00764, EC 2.7.1.90). Catalysed by ATP-dependent phosphofructokinase / diphosphate-dependent phosphofructokinase: pfkA.
- D-Fructose 1,6-bisphosphate <=> D-Glyceraldehyde 3-phosphate. D-Fructose 1,6-bisphosphate <=> Glycerone phosphate + D-Glyceraldehyde 3-phosphate (R01068, EC 4.1.2.13). Catalysed by fructose-bisphosphate aldolase, class II: fba (GEAMG1_2251).
- D-Glyceraldehyde 3-phosphate <=> Glycerone phosphate (R01015, EC 5.3.1.1). Catalysed by triosephosphate isomerase (TIM): tpiA (GEAMG1_0860).
- D-Fructose 1-phosphate <=> Glycerone phosphate + D-Glyceraldehyde (R02568, EC 4.1.2.13). Catalysed by fructose-bisphosphate aldolase, class II: fba.
- D-Mannose => D-Mannose 6-phosphate. Protein N(pi)-phospho-L-histidine + D-Mannose <=> Protein histidine + D-Mannose 6-phosphate (R02630, EC 2.7.1.191). Catalysed by mannose PTS system EIIA component: GEAMG1_0884.
- D-Sorbitol <=> D-Fructose. D-Sorbitol + NAD+ <=> D-Fructose + NADH + H+ (R00875, EC 1.1.1.14). Catalysed by L-iditol 2-dehydrogenase: GEAMG1_0847.
- D-Allose 6-phosphate <=> D-Allulose 6-phosphate (R09030, EC 5.3.1.6). Catalysed by ribose 5-phosphate isomerase B: rpiB (GEAMG1_1188).

Name of this pathway: Fructose and mannose metabolism - Trichlorobacter ammonificans
KEGG pathway tamm00051
Class: Metabolism > Carbohydrate metabolism

[Modules complete in this genome]
- GDP-L-Fuc biosynthesis, GDP-Man => GDP-L-Fuc (M01016)
- GDP-D-Rha biosynthesis, GDP-Man => GDP-D-Rha (M01018)
